Organism: Actinidia chinensis
Source: MapMan bin assignment (PLAZA 5.0)

Guanylyltransferase (2):
Actinidia05378, Actinidia39311

MapMan bin: RNA processing > RNA modification > histidine-tRNA maturation
Identifier: 16.5.10
Parent bin: RNA processing > RNA modification
Child terms with annotated genes: RNA processing > RNA modification > histidine-tRNA maturation > histidine-tRNA guanylyltransferase (ICA) (2)
